Steroid biosynthesis in Oryza sativa subsp. japonica
Subsystem of Path2Models BMID000000142467, a genome-scale metabolic model of Oryza sativa subsp. japonica. It holds 37 reactions and 28 genes.
The model assigns no subsystems; reactions are grouped by the KEGG pathway of their KEGG reaction, so a group may be only a fragment of its pathway. Arrows are two-way because the pipeline did not curate directions.

reaction | equation | compartment | EC | gene rule | PMID
R07486 | 2 H(+) + 5-dehydroavenasterol <-> avenasterol | intracellular | 1.14.21.6, 1.3.3.- | Os01t0134500_01 | -
R07485 | (Z)-24-ethylidenelophenol <-> avenasterol | intracellular | 1.14.13.72 | Os07t0101500_01 or Os11t0707600_01 | -
delta8,24-Cholestadien-3beta-ol delta7-delta8-isomerase | 5alpha-cholesta-7,24-dien-3beta-ol <-> zymosterol | intracellular | 1.1.1.53, 5.3.3.1, 5.3.3.5 | Os01t0103600_02 | -
R07498 | H(+) + zymosterol + NADPH <-> 5alpha-cholest-8-en-3beta-ol + NADP(+) | intracellular | 1.3.1.72 | Os10t0397400_01 | -
Cholesterol:NADP+ delta7-oxidoreductase | H(+) + NADPH + cholesta-5,7-dien-3beta-ol <-> cholesterol + NADP(+) | intracellular | 1.3.1.21 | Os02t0465400_01 | -
Cholesterol:NAD+ delta7-oxidoreductase | H(+) + NADH(2-) + cholesta-5,7-dien-3beta-ol <-> cholesterol + NAD(+) | intracellular | 1.3.1.21 | Os02t0465400_01 | -
cholesterol:NADP+ Delta24-oxidoreductase | H(+) + NADPH + desmosterol <-> cholesterol + NADP(+) | intracellular | 1.3.1.72 | Os10t0397400_01 | -
cholesterol ester acylhydrolase | H2O + cholesterol ester <-> cholesterol + fatty acid anion | intracellular | 3.1.1.13 | Os01t0762000_01 or Os03t0810900_01 | -
5alpha-cholest-7-en-3beta-ol, NADPH:oxygen 5-oxidoreductase | 2 H2O + NADP(+) + cholesta-5,7-dien-3beta-ol <-> H(+) + dioxygen + NADPH + 5alpha-cholest-7-en-3beta-ol | intracellular | 1.14.21.6, 1.3.3.2 | Os01t0134500_01 | -
5alpha-cholest-7-en-3beta-ol, NADH:oxygen 5-oxidoreductase | 2 H2O + cholesta-5,7-dien-3beta-ol + NAD(+) <-> H(+) + NADH(2-) + dioxygen + 5alpha-cholest-7-en-3beta-ol | intracellular | 1.14.21.6 | Os01t0134500_01 | -
5alpha-Cholest-7-en-3beta-ol delta7-delta8-isomerase | 5alpha-cholest-8-en-3beta-ol <-> 5alpha-cholest-7-en-3beta-ol | intracellular | 5.3.3.5 | Os01t0103600_02 | -
lanosterol D24-reductase | H(+) + NADPH + 5alpha-cholesta-7,24-dien-3beta-ol <-> NADP(+) + 5alpha-cholest-7-en-3beta-ol | intracellular | 1.3.1.72 | Os10t0397400_01 | -
5alpha-cholest-7-en-3beta-ol, NAD(P)H:oxygen 5-oxidoreductase | H(+) + ergosta-5,7,24(28)-trien-3beta-ol + NADPH <-> NADP(+) + episterol | intracellular | 1.14.21.6 | Os01t0134500_01 | -
R07491 | episterol <-> ergosta-5,7,24(28)-trien-3beta-ol | intracellular | 1.14.21.6 | Os01t0134500_01 | -
R07492 | ergosta-5,7,24(28)-trien-3beta-ol <-> 24-methylenecholesterol | intracellular | 1.3.1.21 | Os02t0465400_01 | -
R07493 | H(+) + 24-methylenecholesterol + NADPH <-> campesterol + NADP(+) | intracellular | 1.3.1.72 | Os10t0397400_01 | -
R07507 | H(+) + NADPH + 7-dehydrodesmosterol <-> NADP(+) + cholesta-5,7-dien-3beta-ol | intracellular | 1.3.1.72 | Os10t0397400_01 | -
R07499 | H(+) + NADPH + 14-demethyllanosterol <-> NADP(+) + 4,4-dimethyl-5α-cholesta-8-en-3-β-ol | intracellular | 1.3.1.72 | Os10t0397400_01 | -
R07488 | H(+) + isofucosterol + NADPH <-> sitosterol + NADP(+) | intracellular | 1.3.1.70, 1.3.1.72 | Os10t0397400_01 | -
R07489 | sitosterol <-> phytosterol | intracellular | - | Os01t0210900_01 or Os01t0211000_00 or Os01t0211200_00 | -
sterol,NADPH:oxygen oxidoreductase (14-methyl cleaving) | 4 H2O + formate + 3 NADP(+) + 4α-methyl-5α-ergosta-8,14,24(28)-trien-3β-ol <-> 2 H(+) + obtusifoliol + 3 dioxygen + 3 NADPH | intracellular | 1.14.13.70 | Os02t0113200_00 or Os02t0323600_01 or Os05t0211100_01 or Os05t0416400_00 or Os11t0525200_01 | -
Lanosterol,NADPH:oxygen oxidoreductase (14-methyl cleaving) | 2 H(+) + 3 dioxygen + lanosterol + 3 NADPH <-> 4,4-dimethyl-5alpha-cholesta-8,14,24-trien-3beta-ol + 4 H2O + formate + 3 NADP(+) | intracellular | 1.14.13.70 | Os02t0113200_00 or Os02t0323600_01 or Os05t0211100_01 or Os05t0416400_00 or Os11t0525200_01 | -
4,4-dimethyl-5a-cholesta-8,24-dien-3b-ol:NADP+ D14-oxidoreductase | H(+) + 4,4-dimethyl-5alpha-cholesta-8,14,24-trien-3beta-ol + NADPH <-> NADP(+) + 14-demethyllanosterol | intracellular | 1.3.1.70 | Os09t0565600_01 | -
R07483 | H(+) + NADPH + 4α-methyl-5α-ergosta-8,14,24(28)-trien-3β-ol <-> NADP(+) + 4α-methyl-5α-ergosta-8,24-dien-3β-ol | intracellular | 1.3.1.70 | Os09t0565600_01 | -
R07484 | 24-methylidenelophenol <-> 4α-methyl-5α-ergosta-8,24-dien-3β-ol | intracellular | 5.3.3.5 | Os01t0103600_02 | -
R07494 | CO(2) + 3-dehydro-4-methylzymosterol + NADPH <-> 4α-carboxy-4β-methyl-5α-cholesta-8,24-dien-3β-ol + NADP(+) | intracellular | 1.1.1.170 | Os03t0405000_01 | -
lanosterol delta24-reductase | H(+) + lanosterol + NADPH <-> 24,25-dihydrolanosterol + NADP(+) | intracellular | 1.3.1.72 | Os10t0397400_01 | -
presqualene-diphosphate diphosphate-lyase (reducing, squalene-forming) | H(+) + presqualene diphosphate + NADPH <-> diphosphate(3-) + squalene + NADP(+) | intracellular | 1.3.1.-, 1.3.1.96, 2.5.1.21 | Os03t0805100_01 or Os07t0200700_01 | -
squalene,NADPH:oxygen oxidoreductase (2,3-epoxidizing) | H(+) + squalene + dioxygen + NADPH <-> (S)-2,3-epoxysqualene + H2O + NADP(+) | intracellular | 1.14.13.132, 1.14.99.7 | Os03t0231700_02 or Os03t0231800_02 | -
(S)-2,3-Epoxysqualene mutase (cyclizing, cycloartenol-forming) | (S)-2,3-epoxysqualene <-> cycloartenol | intracellular | 5.4.99.8 | Os02t0139700_01 | -
R07481 | H(+) + S-adenosyl-L-homocysteine + 24-methylenecycloartanol <-> cycloartenol + S-adenosyl-L-methionine | intracellular | 2.1.1.41 | Os03t0807600_00 or Os07t0206700_01 | -
S-adenosyl-L-methionine:24-methylenelophenol C-methyltransferase | H(+) + S-adenosyl-L-homocysteine + (Z)-24-ethylidenelophenol <-> S-adenosyl-L-methionine + 24-methylidenelophenol | intracellular | 2.1.1.143 | Os03t0136200_01 | -
R07490 | episterol <-> 24-methylidenelophenol | intracellular | 1.14.13.72 | Os07t0101500_01 or Os11t0707600_01 | -
S-Adenosyl-L-methionine:zymosterol C-methyltransferase | H(+) + fecosterol + S-adenosyl-L-homocysteine <-> S-adenosyl-L-methionine + zymosterol | intracellular | 2.1.1.41 | Os03t0807600_00 or Os07t0206700_01 | -
farnesyl-diphosphate:farnesyl-diphosphate farnesyltransferase | 2 Farnesyl diphosphate <-> diphosphate(3-) + presqualene diphosphate | intracellular | 2.5.1.-, 2.5.1.103, 2.5.1.21, 2.5.1.96 | Os03t0805100_01 or Os07t0200700_01 | -
R07487 | 5-dehydroavenasterol <-> isofucosterol | intracellular | 1.3.1.21 | Os02t0465400_01 | -
R07482 | cycloeucalenol <-> 24-methylenecycloartanol | intracellular | 1.14.13.72 | Os03t0108500_01 or Os10t0545200_01 | -

Genes: Os01t0134500_01, Os01t0103600_02, Os02t0465400_01, Os10t0397400_01, Os02t0139700_01, Os02t0113200_00, Os02t0323600_01, Os05t0211100_01, Os05t0416400_00, Os11t0525200_01, Os03t0136200_01, Os09t0565600_01, Os03t0807600_00, Os07t0206700_01, Os03t0405000_01, Os01t0210900_01, Os01t0211000_00, Os01t0211200_00, Os01t0762000_01, Os03t0810900_01, Os07t0101500_01, Os11t0707600_01, Os03t0108500_01, Os10t0545200_01, Os03t0805100_01, Os07t0200700_01, Os03t0231700_02, Os03t0231800_02